Protoporphyrin-IX biosynthesis in Wickerhamiella sorbophila

Class: Porphyrin-containing compound metabolism. Proteins placed by automatic annotation (unreviewed entries).

Sub-pathway: 5-aminolevulinate from glycine
Step 1 of 1: 5-aminolevulinate synthase (EC 2.3.1.37). Genes: B9G98_03389 (A0A2T0FLA8)
  succinyl-CoA + glycine + H(+) = 5-aminolevulinate + CO2 + CoA [RHEA:12921]

Sub-pathway: coproporphyrinogen-III from 5-aminolevulinate
Step 1 of 4: porphobilinogen synthase (EC 4.2.1.24). Genes: B9G98_01209 (A0A2T0FF44)
  2 5-aminolevulinate = porphobilinogen + 2 H2O + H(+) [RHEA:24064]
Step 4 of 4: uroporphyrinogen decarboxylase (EC 4.1.1.37). Genes: B9G98_04209 (A0A2T0FNP8)
  uroporphyrinogen III + 4 H(+) = coproporphyrinogen III + 4 CO2 [RHEA:19865]
  uroporphyrinogen I + 4 H(+) = coproporphyrinogen I + 4 CO2 [RHEA:31239]

Sub-pathway: protoporphyrin-IX from protoporphyrinogen-IX
Step 1 of 1: protoporphyrinogen oxidase (EC 1.3.3.4). Genes: B9G98_01093 (A0A2T0FEQ3)
  protoporphyrinogen IX + 3 O2 = protoporphyrin IX + 3 H2O2 [RHEA:25576]

Not placed at a step:
Other members. Genes: B9G98_00958 (A0A2T0FEA3), B9G98_01185 (A0A2T0FF12), B9G98_01441 (A0A2T0FFQ4)
